Pathway: Ubiquinone and other terpenoid-quinone biosynthesis - Rheinheimera sp. D18
KEGG pathway rhh00130
Organism: Rheinheimera sp. D18 (Prokaryotes > Bacteria > other Gammaproteobacteria > Rheinheimera)
Derived from the reference map by orthology, which does not show that the pathway is active here.
Class: Metabolism > Metabolism of cofactors and vitamins

[Ubiquinone biosynthesis, prokaryotes, chorismate (+ polyprenyl-PP) => ubiquinol (module M00117, complete in this genome)]
(1) Chorismate <=> 4-Hydroxybenzoate. 4-Hydroxybenzoate + Pyruvate <=> Chorismate (R01302, EC 4.1.3.40). Catalysed by chorismate lyase: E0Z06_02955.
(2) 4-Hydroxybenzoate + all-trans-Polyprenyl diphosphate => 4-Hydroxy-3-polyprenylbenzoate. all-trans-Polyprenyl diphosphate + 4-Hydroxybenzoate <=> 4-Hydroxy-3-polyprenylbenzoate + Diphosphate (R05000, EC 2.5.1.39). Catalysed by 4-hydroxybenzoate polyprenyltransferase: E0Z06_02960.
(3) 4-Hydroxy-3-polyprenylbenzoate => 2-Polyprenylphenol. 2-Polyprenylphenol + CO2 <=> 4-Hydroxy-3-polyprenylbenzoate (R04985, EC 4.1.1.98). Catalysed by 4-hydroxy-3-polyprenylbenzoate decarboxylase: E0Z06_00365; flavin prenyltransferase: E0Z06_11555.
(4) 2-Polyprenylphenol => 2-Polyprenyl-6-hydroxyphenol. 2-Polyprenylphenol + NADPH + H+ + Oxygen <=> 2-Polyprenyl-6-hydroxyphenol + NADP+ + H2O (R08768, EC 1.14.13.240). Catalysed by 2-polyprenylphenol 6-hydroxylase: E0Z06_09670.
(5) 2-Polyprenyl-6-hydroxyphenol => 2-Polyprenyl-6-methoxyphenol. 2-Polyprenyl-6-hydroxyphenol + S-Adenosyl-L-methionine <=> 2-Polyprenyl-6-methoxyphenol + S-Adenosyl-L-homocysteine (R08769, EC 2.1.1.222). Catalysed by 2-polyprenyl-6-hydroxyphenyl methylase / 3-demethylubiquinone-9 3-methyltransferase: ubiG (E0Z06_07725).
(6) 2-Polyprenyl-6-methoxyphenol => 2-Methoxy-6-all-trans-polyprenyl-1,4-benzoquinol. 2-Polyprenyl-6-methoxyphenol + Oxygen <=> 2-Methoxy-6-all-trans-polyprenyl-1,4-benzoquinol + H2O (R12658, EC 1.14.13.-). Catalysed by 2-octaprenyl-6-methoxyphenol hydroxylase: E0Z06_09675.
(7) 2-Methoxy-6-all-trans-polyprenyl-1,4-benzoquinol => 5-Methoxy-2-methyl-3-(all-trans-polyprenyl)benzene-1,4-diol. S-Adenosyl-L-methionine + 2-Methoxy-6-all-trans-polyprenyl-1,4-benzoquinol <=> S-Adenosyl-L-homocysteine + 5-Methoxy-2-methyl-3-(all-trans-polyprenyl)benzene-1,4-diol (R09737, EC 2.1.1.201). Catalysed by demethylmenaquinone methyltransferase / 2-methoxy-6-polyprenyl-1,4-benzoquinol methylase: ubiE (E0Z06_00555).
(8) 5-Methoxy-2-methyl-3-(all-trans-polyprenyl)benzene-1,4-diol => 3-Demethylubiquinol. 5-Methoxy-2-methyl-3-(all-trans-polyprenyl)benzene-1,4-diol + Reduced acceptor + Oxygen <=> 3-Demethylubiquinol + Acceptor + H2O (R12067, EC 1.14.99.60). Catalysed by 3-demethoxyubiquinol 3-hydroxylase: E0Z06_11110.
(9) 3-Demethylubiquinol => Ubiquinol. S-Adenosyl-L-methionine + 3-Demethylubiquinol <=> S-Adenosyl-L-homocysteine + Ubiquinol (R12657, EC 2.1.1.64). Catalysed by 2-polyprenyl-6-hydroxyphenyl methylase / 3-demethylubiquinone-9 3-methyltransferase: ubiG.

[Further reactions]
Demethylmenaquinol => Menaquinol. Demethylmenaquinol + S-Adenosyl-L-methionine <=> Menaquinol + S-Adenosyl-L-homocysteine (R09736, EC 2.1.1.163). Catalysed by demethylmenaquinone methyltransferase / 2-methoxy-6-polyprenyl-1,4-benzoquinol methylase: ubiE.
Phylloquinone => Phylloquinol. Phylloquinone + NADH + H+ <=> Phylloquinol + NAD+ (R03816, EC 1.6.5.2). Catalysed by NAD(P)H dehydrogenase (quinone): wrbA (E0Z06_06630).
Links 2-Polyprenyl-3-methyl-6-methoxy-1,4-benzoquinone and 2-Polyprenyl-3-methyl-5-hydroxy-6-methoxy-1,4-benzoquinone. 2-Polyprenyl-3-methyl-6-methoxy-1,4-benzoquinone + Reduced acceptor + Oxygen <=> 2-Polyprenyl-3-methyl-5-hydroxy-6-methoxy-1,4-benzoquinone + Acceptor + H2O (R08775, EC 1.14.13.-). Catalysed by 3-demethoxyubiquinol 3-hydroxylase: E0Z06_11110.
Menaquinone => Menaquinol. Menaquinone + H+ + NADH <=> Menaquinol + NAD+ (R02964, EC 1.6.5.2). Catalysed by NAD(P)H dehydrogenase (quinone): wrbA.
3-(4-Hydroxyphenyl)pyruvate => Homogentisate. 3-(4-Hydroxyphenyl)pyruvate + Oxygen <=> Homogentisate + CO2 (R02521, EC 1.13.11.27). Catalysed by 4-hydroxyphenylpyruvate dioxygenase: hppD (E0Z06_05190).
2-Polyprenyl-6-methoxyphenol + Oxygen <=> 2-Polyprenyl-6-methoxy-1,4-benzoquinone + H2O (R08773, EC 1.14.13.-). Catalysed by 2-octaprenyl-6-methoxyphenol hydroxylase: E0Z06_09675.
2-Polyprenyl-6-methoxy-1,4-benzoquinone + S-Adenosyl-L-methionine <=> 2-Polyprenyl-3-methyl-6-methoxy-1,4-benzoquinone + S-Adenosyl-L-homocysteine (R08774). Catalysed by demethylmenaquinone methyltransferase / 2-methoxy-6-polyprenyl-1,4-benzoquinol methylase: ubiE.

[Modules complete in this genome]
Ubiquinone biosynthesis, prokaryotes, chorismate (+ polyprenyl-PP) => ubiquinol (M00117)
Ubiquinone biosynthesis, O2-independent, prokaryotes, chorismate (+ polyprenyl-PP) => ubiquinol (M00989)
